Phosphatidylcholine biosynthesis in Trichophyton violaceum

Class: Phospholipid metabolism. Proteins placed by automatic annotation (unreviewed entries).

Member: phosphatidylethanolamine N-methyltransferase (EC 2.1.1.17). Genes: A7D00_0406 (A0A178FQV0)
  a 1,2-diacyl-sn-glycero-3-phosphoethanolamine + S-adenosyl-L-methionine = a 1,2-diacyl-sn-glycero-3-phospho-N-methylethanolamine + S-adenosyl-L-homocysteine + H(+) [RHEA:11164]
Member: phosphatidyl-N-methylethanolamine N-methyltransferase (EC 2.1.1.71). Genes: A7D00_4529 (A0A178FHY0)
  a 1,2-diacyl-sn-glycero-3-phospho-N,N-dimethylethanolamine + S-adenosyl-L-methionine = a 1,2-diacyl-sn-glycero-3-phosphocholine + S-adenosyl-L-homocysteine + H(+) [RHEA:32739]
  a 1,2-diacyl-sn-glycero-3-phospho-N-methylethanolamine + S-adenosyl-L-methionine = a 1,2-diacyl-sn-glycero-3-phospho-N,N-dimethylethanolamine + S-adenosyl-L-homocysteine + H(+) [RHEA:32735]
